Bacterial invasion of epithelial cells - Trichoderma reesei RUT C-30
KEGG pathway trr05100
Organism: Trichoderma reesei RUT C-30 (Eukaryotes > Fungi > Ascomycetes > Sordariomycetes)
Genes are placed on KEGG's reference pathway by orthology. The organism may not use every step.
Class: Human Diseases > Infectious disease: bacterial

Interactions and regulation (reference wiring, genes placed by orthology)
* M419DRAFT_124148 [CDC42] activates M419DRAFT_90560 [WASL].
* M419DRAFT_90560 [WASL] activates M419DRAFT_38753 [ACTR2] group (M419DRAFT_38753 [ACTR2], M419DRAFT_102834 [ACTR3], M419DRAFT_32543 [ARPC5], M419DRAFT_7395 [ARPC4], M419DRAFT_130008 [ARPC3], M419DRAFT_73616 [ARPC1A_B], M419DRAFT_6142 [ARPC2]).

Genes
* M419DRAFT_124148: Rho-like GTPase cdc42 [K04393]
* M419DRAFT_24423: rho GTPase [K04392]
* M419DRAFT_90560: WH1-domain-containing protein [K23612]
* M419DRAFT_38753: actin-related protein, ARP2 class [K17260]
* M419DRAFT_102834: Actin/actin-like protein [K18584]
* M419DRAFT_73616: actin-related protein 2/3 complex, subunit 1 [K05757]
* M419DRAFT_6142: P34-Arc-domain-containing protein [K05758]
* M419DRAFT_130008: ARP2/3 complex, 21 kDa p21-Arc subunit [K05756]
* M419DRAFT_7395: ARP23 complex 20 kDa subunit [K05755]
* M419DRAFT_32543: Arp2/3 complex 16 kDa subunit ARPC5 [K05754]
* M419DRAFT_80966: cell division control protein 10 [K16938]
* M419DRAFT_102377: clathrin heavy chain [K04646]
* M419DRAFT_33545: DNA-binding protein [K13728]
* M419DRAFT_88559: hypothetical protein [K04513]
